Pathway: Homologous recombination - Oscillibacter valericigenes
KEGG pathway ova03440
Organism: Oscillibacter valericigenes (Prokaryotes > Bacteria > Clostridia > Oscillibacter)
Genes are placed on KEGG's reference pathway by orthology. The organism may not use every step.
Class: Genetic Information Processing > Replication and repair

[Genes]
- recJ (OBV_02780): single-stranded-DNA-specific exonuclease RecJ [K07462; EC 3.1.-.-]
- ssb (OBV_12860): single-stranded DNA-binding protein [K03111]
- ssb (OBV_19910): single-stranded DNA-binding protein [K03111]
- ssb (OBV_28400): putative single-stranded DNA-binding protein [K03111]
- recF (OBV_00040): DNA replication and repair protein RecF [K03629]
- recO (OBV_06730): DNA repair protein RecO [K03584]
- recR (OBV_06360): recombination protein RecR [K06187]
- recA (OBV_36110): RecA protein [K03553]
- polA (OBV_28450): DNA polymerase I [K02335; EC 2.7.7.7]
- ruvA (OBV_22120): Holliday junction ATP-dependent DNA helicase RuvA [K03550]
- ruvB (OBV_22100): Holliday junction ATP-dependent DNA helicase RuvB [K03551; EC 5.6.2.4]
- ruvC (OBV_22130): crossover junction endodeoxyribonuclease RuvC [K01159; EC 3.1.21.10]
- recG (OBV_13620): ATP-dependent DNA helicase RecG [K03655; EC 5.6.2.4]
- OBV_35840: putative nuclease [K03581; EC 3.1.11.5]
- dnaE (OBV_20860): DNA polymerase III alpha subunit [K02337; EC 2.7.7.7]
- polC (OBV_19450): PolC-type DNA polymerase I [K03763; EC 2.7.7.7]
- dnaN (OBV_00020): DNA polymerase III beta subunit [K02338; EC 2.7.7.7]
- dnaN (OBV_25340): DNA polymerase III beta subunit [K02338; EC 2.7.7.7]
- dnaX (OBV_06910): DNA polymerase III gamma/tau subunit [K02343; EC 2.7.7.7]
- holA (OBV_24470): DNA polymerase III delta subunit [K02340; EC 2.7.7.7]
- holB (OBV_45330): putative DNA polymerase III subunit delta' [K02341; EC 2.7.7.7]
- dnaQ (OBV_10410): putative DNA polymerase III epsilon subunit [K02342; EC 2.7.7.7]
- OBV_31830: hypothetical protein [K02342; EC 2.7.7.7]
- priA (OBV_23250): primosomal protein n' [K04066; EC 5.6.2.4]
- OBV_05640: hypothetical protein
